One subsystem of Minicystis-rosea (paromita98/RECONSTRUCTION-OF-GENOME-SCALE-METABOLIC-MODEL), a genome-scale metabolic model of Minicystis rosea: 81 reactions and 19 genes.

1. Butanoate:CoA ligase (AMP-forming), EC 6.2.1.3
   ATP + CoA + Butyrate -> H+ + AMP + PPi + Butyryl-CoA  (cytosol)
   Genes: NZ_CP016211_1_3178765_3177107 or NZ_CP016211_1_8035428_8036978
   KEGG R01176; MetaNetX MNXR106852

2. Palmitate:CoA ligase (AMP-forming), EC 6.2.1.3
   ATP + CoA + Palmitate -> H+ + AMP + PPi + Palmitoyl-CoA  (cytosol)
   Genes: NZ_CP016211_1_3178765_3177107 or NZ_CP016211_1_8035428_8036978
   KEGG R01280; MetaNetX MNXR99153

3. FACOAL140(ISO), EC 6.2.1.3
   ATP + CoA + fa1 -> AMP + PPi + fa1coa  (cytosol)
   Genes: NZ_CP016211_1_3178765_3177107 or NZ_CP016211_1_8035428_8036978

4. FACOAL150(anteiso), EC 6.2.1.3
   ATP + CoA + fa4 -> AMP + PPi + fa4coa  (cytosol)
   Genes: NZ_CP016211_1_3178765_3177107 or NZ_CP016211_1_8035428_8036978

5. FACOAL150(ISO), EC 6.2.1.3
   ATP + CoA + fa3 -> AMP + PPi + fa3coa  (cytosol)
   Genes: NZ_CP016211_1_3178765_3177107 or NZ_CP016211_1_8035428_8036978

6. FACOAL160(ISO), EC 6.2.1.3
   ATP + CoA + fa6 -> AMP + PPi + fa6coa  (cytosol)
   Genes: NZ_CP016211_1_3178765_3177107 or NZ_CP016211_1_8035428_8036978

7. FACOAL170(anteiso), EC 6.2.1.3
   ATP + CoA + fa12 -> AMP + PPi + fa12coa  (cytosol)
   Genes: NZ_CP016211_1_3178765_3177107 or NZ_CP016211_1_8035428_8036978

8. FACOAL170(ISO), EC 6.2.1.3
   ATP + CoA + fa11 -> AMP + PPi + fa11coa  (cytosol)
   Genes: NZ_CP016211_1_3178765_3177107 or NZ_CP016211_1_8035428_8036978

9. (3R)-3-Hydroxybutanoyl-[acyl-carrier-protein] hydro-lyase, EC 4.2.1.59, 4.2.1.58, 4.2.1.60, 4.2.1.61
   (R)-3-Hydroxybutanoyl-[acyl-carrier protein] -> H2O + But-2-enoyl-[acyl-carrier protein]  (cytosol)
   KEGG R04428; MetaNetX MNXR94886

10. 3-hydroxyacyl-[acyl-carrier-protein] dehydratase (n-C4:0), EC 4.2.1.59, 4.2.1.58, 4.2.1.60, 4.2.1.61
   (R)-3-Hydroxyacyl-[acyl-carrier protein] <-> H2O + But-2-enoyl-[acyl-carrier protein]  (cytosol)

11. (3R)-3-Hydroxybutanoyl-[acyl-carrier-protein] hydro-lyase, EC 2.3.1.86
   D-3-Hydroxyhexanoyl-[acp] <-> H2O + (2E)-Hexenoyl-[acp]  (cytosol)
   Genes: NZ_CP016211_1_13304001_13305551 or NZ_CP016211_1_13551650_13550145 or NZ_CP016211_1_3178756_3177104 or NZ_CP016211_1_5282130_5280631 or NZ_CP016211_1_8035431_8036960 or NZ_CP016211_1_8438867_8440465 or NZ_CP016211_1_9373393_9375018
   KEGG R04954; MetaNetX MNXR94887

12. (3R)-3-Hydroxypalmitoyl-[acyl-carrier-protein] hydro-lyase, EC 2.3.1.86
   R-3-hydroxypalmitoyl-acyl-carrierprotein- <-> H2O + (2E)-Hexadecenoyl-[acp]  (cytosol)
   Genes: NZ_CP016211_1_13304001_13305551 or NZ_CP016211_1_13551650_13550145 or NZ_CP016211_1_3178756_3177104 or NZ_CP016211_1_5282130_5280631 or NZ_CP016211_1_8035431_8036960 or NZ_CP016211_1_8438867_8440465 or NZ_CP016211_1_9373393_9375018
   KEGG R04544; MetaNetX MNXR94881

13. (3R)-3-Hydroxybutanoyl-[acyl-carrier-protein] hydro-lyase, EC 2.3.1.86
   (R)-3-Hydroxyoctanoyl-[acyl-carrier protein] -> H2O + (2E)-Octenoyl-[acp]  (cytosol)
   Genes: NZ_CP016211_1_13304001_13305551 or NZ_CP016211_1_13551650_13550145 or NZ_CP016211_1_3178756_3177104 or NZ_CP016211_1_5282130_5280631 or NZ_CP016211_1_8035431_8036960 or NZ_CP016211_1_8438867_8440465 or NZ_CP016211_1_9373393_9375018
   KEGG R04537; MetaNetX MNXR94888

14. (3R)-3-Hydroxypalmitoyl-[acyl-carrier-protein] hydro-lyase, EC 2.3.1.86
   HMA <-> H2O + (2E)-Tetradecenoyl-[acp]  (cytosol)
   Genes: NZ_CP016211_1_13304001_13305551 or NZ_CP016211_1_13551650_13550145 or NZ_CP016211_1_3178756_3177104 or NZ_CP016211_1_5282130_5280631 or NZ_CP016211_1_8035431_8036960 or NZ_CP016211_1_8438867_8440465 or NZ_CP016211_1_9373393_9375018
   KEGG R04568; MetaNetX MNXR94879

15. (3R)-3-Hydroxypalmitoyl-[acyl-carrier-protein]:NADP+ oxidoreductase, EC 2.3.1.86
   NADP + R-3-hydroxypalmitoyl-acyl-carrierprotein- <-> H+ + NADPH + 3-oxohexadecanoyl-acp  (cytosol)
   Genes: NZ_CP016211_1_13304001_13305551 or NZ_CP016211_1_13551650_13550145 or NZ_CP016211_1_3178756_3177104 or NZ_CP016211_1_3427563_3426823 or NZ_CP016211_1_5282130_5280631 or NZ_CP016211_1_8035431_8036960 or NZ_CP016211_1_8438867_8440465 or NZ_CP016211_1_9373393_9375018
   KEGG R04543; MetaNetX MNXR94946

16. (3R)-3-Hydroxyhexanoyl-[acyl-carrier-protein]:NADP+ oxidoreductase, EC 2.3.1.86
   NADP + D-3-Hydroxyhexanoyl-[acp] <-> H+ + NADPH + 3-Oxohexanoyl-[acp]  (cytosol)
   Genes: NZ_CP016211_1_13304001_13305551 or NZ_CP016211_1_13551650_13550145 or NZ_CP016211_1_3178756_3177104 or NZ_CP016211_1_3427563_3426823 or NZ_CP016211_1_5282130_5280631 or NZ_CP016211_1_8035431_8036960 or NZ_CP016211_1_8438867_8440465 or NZ_CP016211_1_9373393_9375018
   KEGG R04953; MetaNetX MNXR94952

17. (3R)-3-Hydroxybutanoyl-[acyl-carrier protein]:NADP+ oxidoreductase, EC 2.3.1.86
   NADP + (R)-3-Hydroxybutanoyl-[acyl-carrier protein] <-> H+ + NADPH + Acetoacetyl-ACP  (cytosol)
   Genes: NZ_CP016211_1_13304001_13305551 or NZ_CP016211_1_13551650_13550145 or NZ_CP016211_1_3178756_3177104 or NZ_CP016211_1_3427563_3426823 or NZ_CP016211_1_5282130_5280631 or NZ_CP016211_1_8035431_8036960 or NZ_CP016211_1_8438867_8440465 or NZ_CP016211_1_9373393_9375018
   KEGG R04533; MetaNetX MNXR94951

18. (3R)-3-Hydroxydodecanoyl-[acyl-carrier-protein]:NADP+ oxidoreductase, EC 2.3.1.86
   NADP + D-3-Hydroxydodecanoyl-[acp] <-> H+ + NADPH + 3-oxododecanoyl-acp  (cytosol)
   Genes: NZ_CP016211_1_13304001_13305551 or NZ_CP016211_1_13551650_13550145 or NZ_CP016211_1_3178756_3177104 or NZ_CP016211_1_3427563_3426823 or NZ_CP016211_1_5282130_5280631 or NZ_CP016211_1_8035431_8036960 or NZ_CP016211_1_8438867_8440465 or NZ_CP016211_1_9373393_9375018
   KEGG R04964; MetaNetX MNXR94942

19. (3R)-3-Hydroxyoctanoyl-[acyl-carrier-protein]:NADP+ oxidoreductase, EC 2.3.1.86
   NADP + (R)-3-Hydroxyoctanoyl-[acyl-carrier protein] <-> H+ + NADPH + 3-oxooctanoyl-acp  (cytosol)
   Genes: NZ_CP016211_1_13304001_13305551 or NZ_CP016211_1_13551650_13550145 or NZ_CP016211_1_3178756_3177104 or NZ_CP016211_1_3427563_3426823 or NZ_CP016211_1_5282130_5280631 or NZ_CP016211_1_8035431_8036960 or NZ_CP016211_1_8438867_8440465 or NZ_CP016211_1_9373393_9375018
   KEGG R04536; MetaNetX MNXR94953

20. (3R)-3-Hydroxytetradecanoyl-[acyl-carrier-protein]:NADP+ oxidoreductase, EC 2.3.1.86
   NADP + HMA <-> H+ + NADPH + 3-oxotetradecanoyl-acp  (cytosol)
   Genes: NZ_CP016211_1_13304001_13305551 or NZ_CP016211_1_13551650_13550145 or NZ_CP016211_1_3178756_3177104 or NZ_CP016211_1_3427563_3426823 or NZ_CP016211_1_5282130_5280631 or NZ_CP016211_1_8035431_8036960 or NZ_CP016211_1_8438867_8440465 or NZ_CP016211_1_9373393_9375018
   KEGG R04566; MetaNetX MNXR94944

21. Octanoyl-[acyl-carrier protein]:malonyl-[acyl-carrier-protein] C-acyltransferase (decarboxylating), EC 2.3.1.86
   H+ + Octanoyl-ACP + Malonyl-acyl-carrierprotein- -> CO2 + 3-oxodecanoyl-acp + ACP  (cytosol)
   Genes: NZ_CP016211_1_13304001_13305551 or NZ_CP016211_1_13551650_13550145 or NZ_CP016211_1_13983376_13982402 or NZ_CP016211_1_3178756_3177104 or NZ_CP016211_1_3443720_3442746 or NZ_CP016211_1_5282130_5280631 or NZ_CP016211_1_5654920_5653655 or NZ_CP016211_1_5961538_5960567 or NZ_CP016211_1_8035431_8036960 or NZ_CP016211_1_8438867_8440465 or NZ_CP016211_1_9373393_9375018
   KEGG R04960; MetaNetX MNXR109251

22. (3R)-3-Hydroxydecanoyl-[acyl-carrier-protein]:NADP+ oxidoreductase, EC 2.3.1.86
   H+ + NADPH + 3-oxodecanoyl-acp -> NADP + (R)-3-Hydroxydecanoyl-[acyl-carrier protein]  (cytosol)
   Genes: NZ_CP016211_1_13304001_13305551 or NZ_CP016211_1_13551650_13550145 or NZ_CP016211_1_3178756_3177104 or NZ_CP016211_1_3427563_3426823 or NZ_CP016211_1_5282130_5280631 or NZ_CP016211_1_8035431_8036960 or NZ_CP016211_1_8438867_8440465 or NZ_CP016211_1_9373393_9375018
   KEGG R04534; MetaNetX MNXR94941

23. (3R)-3-Hydroxybutanoyl-[acyl-carrier-protein] hydro-lyase, EC 2.3.1.86
   (R)-3-Hydroxydecanoyl-[acyl-carrier protein] <-> H2O + (2E)-Decenoyl-[acp]  (cytosol)
   Genes: NZ_CP016211_1_13304001_13305551 or NZ_CP016211_1_13551650_13550145 or NZ_CP016211_1_3178756_3177104 or NZ_CP016211_1_5282130_5280631 or NZ_CP016211_1_8035431_8036960 or NZ_CP016211_1_8438867_8440465 or NZ_CP016211_1_9373393_9375018
   KEGG R04535; MetaNetX MNXR94876

24. Tetradecanoyl-[acyl-carrier protein]:malonyl-[acyl-carrier-protein] C-acyltransferase (decarboxylating), EC 2.3.1.86
   H+ + Myristoyl-ACP + Malonyl-acyl-carrierprotein- -> CO2 + 3-oxohexadecanoyl-acp + ACP  (cytosol)
   Genes: NZ_CP016211_1_13304001_13305551 or NZ_CP016211_1_13551650_13550145 or NZ_CP016211_1_13983376_13982402 or NZ_CP016211_1_3178756_3177104 or NZ_CP016211_1_3443720_3442746 or NZ_CP016211_1_5282130_5280631 or NZ_CP016211_1_5654920_5653655 or NZ_CP016211_1_5961538_5960567 or NZ_CP016211_1_8035431_8036960 or NZ_CP016211_1_8438867_8440465 or NZ_CP016211_1_9373393_9375018
   KEGG R04968; MetaNetX MNXR109257

25. dodecanoyl-[acyl-carrier-protein]:malonyl-[acyl-carrier-protein] C-acyltransferase (decarboxylating), EC 2.3.1.86
   H+ + Dodecanoyl-ACP + Malonyl-acyl-carrierprotein- -> CO2 + 3-oxotetradecanoyl-acp + ACP  (cytosol)
   Genes: NZ_CP016211_1_13304001_13305551 or NZ_CP016211_1_13551650_13550145 or NZ_CP016211_1_13983376_13982402 or NZ_CP016211_1_3178756_3177104 or NZ_CP016211_1_3443720_3442746 or NZ_CP016211_1_5282130_5280631 or NZ_CP016211_1_5654920_5653655 or NZ_CP016211_1_5961538_5960567 or NZ_CP016211_1_8035431_8036960 or NZ_CP016211_1_8438867_8440465 or NZ_CP016211_1_9373393_9375018
   KEGG R04726; MetaNetX MNXR109082

26. butyryl-[acyl-carrier protein]:malonyl-[acyl-carrier-protein] C-acyltransferase (decarboxylating), EC 2.3.1.86
   H+ + Butyryl-ACP + Malonyl-acyl-carrierprotein- -> CO2 + 3-Oxohexanoyl-[acp] + ACP  (cytosol)
   Genes: NZ_CP016211_1_13304001_13305551 or NZ_CP016211_1_13551650_13550145 or NZ_CP016211_1_13983376_13982402 or NZ_CP016211_1_3178756_3177104 or NZ_CP016211_1_3443720_3442746 or NZ_CP016211_1_5282130_5280631 or NZ_CP016211_1_5654920_5653655 or NZ_CP016211_1_5961538_5960567 or NZ_CP016211_1_8035431_8036960 or NZ_CP016211_1_8438867_8440465 or NZ_CP016211_1_9373393_9375018
   KEGG R04952; MetaNetX MNXR109245

27. Acyl-[acyl-carrier-protein]:malonyl-[acyl-carrier-protein] C-acyltransferase (decarboxylating), EC 2.3.1.86
   H+ + Malonyl-acyl-carrierprotein- + Acetyl-ACP -> CO2 + Acetoacetyl-ACP + ACP  (cytosol)
   Genes: NZ_CP016211_1_13304001_13305551 or NZ_CP016211_1_13551650_13550145 or NZ_CP016211_1_13983376_13982402 or NZ_CP016211_1_3178756_3177104 or NZ_CP016211_1_3443720_3442746 or NZ_CP016211_1_5282130_5280631 or NZ_CP016211_1_5654920_5653655 or NZ_CP016211_1_5961538_5960567 or NZ_CP016211_1_8035431_8036960 or NZ_CP016211_1_8438867_8440465 or NZ_CP016211_1_9373393_9375018
   KEGG R04355; MetaNetX MNXR100912

28. Decanoyl-[acyl-carrier protein]:malonyl-[acyl-carrier-protein] C-acyltransferase (decarboxylating), EC 2.3.1.86
   H+ + Decanoyl-ACP + Malonyl-acyl-carrierprotein- -> CO2 + 3-oxododecanoyl-acp + ACP  (cytosol)
   Genes: NZ_CP016211_1_13304001_13305551 or NZ_CP016211_1_13551650_13550145 or NZ_CP016211_1_13983376_13982402 or NZ_CP016211_1_3178756_3177104 or NZ_CP016211_1_3443720_3442746 or NZ_CP016211_1_5282130_5280631 or NZ_CP016211_1_5654920_5653655 or NZ_CP016211_1_5961538_5960567 or NZ_CP016211_1_8035431_8036960 or NZ_CP016211_1_8438867_8440465 or NZ_CP016211_1_9373393_9375018
   KEGG R04963; MetaNetX MNXR109254

29. hexanoyl-[acyl-carrier protein]:malonyl-[acyl-carrier-protein] C-acyltransferase (decarboxylating), EC 2.3.1.86
   H+ + Hexanoyl-ACP + Malonyl-acyl-carrierprotein- -> CO2 + 3-oxooctanoyl-acp + ACP  (cytosol)
   Genes: NZ_CP016211_1_13304001_13305551 or NZ_CP016211_1_13551650_13550145 or NZ_CP016211_1_13983376_13982402 or NZ_CP016211_1_3178756_3177104 or NZ_CP016211_1_3443720_3442746 or NZ_CP016211_1_5282130_5280631 or NZ_CP016211_1_5654920_5653655 or NZ_CP016211_1_5961538_5960567 or NZ_CP016211_1_8035431_8036960 or NZ_CP016211_1_8438867_8440465 or NZ_CP016211_1_9373393_9375018
   KEGG R04957; MetaNetX MNXR109248

30. Dodecanoyl-[acyl-carrier-protein] hydrolase, EC 3.1.2.21
   H2O + Dodecanoyl-ACP -> H+ + ACP + ddca  (cytosol)
   Genes: NZ_CP016211_1_2309254_2307209 or NZ_CP016211_1_4736361_4734124 or NZ_CP016211_1_5119726_5121930 or NZ_CP016211_1_5125871_5124018 or NZ_CP016211_1_5372550_5370310
   KEGG R04014; MetaNetX MNXR108591

31. acyl-coenzyme A ligase, EC 6.2.1.3
   ATP + CoA + ddca -> H+ + AMP + PPi + Lauroyl-CoA  (cytosol)
   Genes: NZ_CP016211_1_3178765_3177107 or NZ_CP016211_1_8035428_8036978
   MetaNetX MNXR120051

32. (3R)-3-Hydroxypalmitoyl-[acyl-carrier protein] hydro-lyase, EC 4.2.1.59, 4.2.1.58, 4.2.1.60, 4.2.1.61
   R-3-hydroxypalmitoyl-acyl-carrierprotein- <-> H2O + 2-Hexadecenoyl-[acyl-carrier protein]  (cytosol)

33. 3-oxoacyl-[acyl-carrier-protein] synthase (n-C12:1), EC 2.3.1.179, 2.3.1.41
   H+ + Malonyl-acyl-carrierprotein- + cis-dec-3-enoyl-[acyl-carrier protein] -> CO2 + ACP + 3-oxo-cis-dodec-5-enoyl-[acyl-carrier protein]  (cytosol)
   Genes: NZ_CP016211_1_5654920_5653655

34. 3-oxoacyl-[acyl-carrier-protein] reductase (n-C12:1), EC 1.1.1.100
   H+ + NADPH + 3-oxo-cis-dodec-5-enoyl-[acyl-carrier protein] <-> NADP + (R)-3-hydroxy-cis-dodec-5-enoyl-[acyl-carrier protein]  (cytosol)
   Genes: NZ_CP016211_1_3427563_3426823

35. 3-hydroxyacyl-[acyl-carrier-protein] dehydratase (n-C12:1), EC 4.2.1.59, 4.2.1.58, 4.2.1.60, 4.2.1.61
   (R)-3-hydroxy-cis-dodec-5-enoyl-[acyl-carrier protein] -> H2O + trans-3-cis-5-dodecenoyl-[acyl-carrier protein]  (cytosol)

36. 3-oxoacyl-[acyl-carrier-protein] synthase (n-C14:1), EC 2.3.1.179, 2.3.1.41
   H+ + Malonyl-acyl-carrierprotein- + cis-dodec-5-enoyl-[acyl-carrier protein] -> CO2 + ACP + 3-oxo-cis-myristol-7-eoyl-[acyl-carrier protein]  (cytosol)
   Genes: NZ_CP016211_1_5654920_5653655

37. 3-oxoacyl-[acyl-carrier-protein] reductase (n-C14:1), EC 1.1.1.100
   H+ + NADPH + 3-oxo-cis-myristol-7-eoyl-[acyl-carrier protein] <-> NADP + (R)-3-hydroxy-cis-myristol-7-eoyl-[acyl-carrier protein]  (cytosol)
   Genes: NZ_CP016211_1_3427563_3426823

38. 3-hydroxyacyl-[acyl-carrier-protein] dehydratase (n-C14:1), EC 4.2.1.59, 4.2.1.58, 4.2.1.60, 4.2.1.61
   (R)-3-hydroxy-cis-myristol-7-eoyl-[acyl-carrier protein] -> H2O + trans-3-cis-7-myristoleoyl-[acyl-carrier protein]  (cytosol)

39. 3-oxoacyl-[acyl-carrier-protein] synthase (n-C16:1), EC 2.3.1.179, 2.3.1.41
   H+ + Malonyl-acyl-carrierprotein- + Tetradecenoyl-ACP -> CO2 + ACP + 3-oxo-cis-palm-9-eoyl-[acyl-carrier protein]  (cytosol)
   Genes: NZ_CP016211_1_5654920_5653655

40. 3-oxoacyl-[acyl-carrier-protein] reductase (n-C16:1), EC 1.1.1.100
   H+ + NADPH + 3-oxo-cis-palm-9-eoyl-[acyl-carrier protein] <-> NADP + (R)-3-hydroxy-cis-palm-9-eoyl-[acyl-carrier protein]  (cytosol)
   Genes: NZ_CP016211_1_3427563_3426823

41. 3-hydroxyacyl-[acyl-carrier-protein] dehydratase (n-C16:1), EC 4.2.1.59, 4.2.1.58, 4.2.1.60, 4.2.1.61
   (R)-3-hydroxy-cis-palm-9-eoyl-[acyl-carrier protein] -> H2O + trans-3-cis-9-palmitoleoyl-[acyl-carrier protein]  (cytosol)

42. 3-oxoacyl-[acyl-carrier-protein] synthase (n-C18:0), EC 2.3.1.179, 2.3.1.41
   H+ + Malonyl-acyl-carrierprotein- + Palmitoyl-ACP -> CO2 + ACP + 3-Oxooctadecanoyl-[acyl-carrier protein]  (cytosol)
   Genes: NZ_CP016211_1_5654920_5653655

43. 3-oxoacyl-[acyl-carrier-protein] reductase (n-C18:0), EC 1.1.1.100
   H+ + NADPH + 3-Oxooctadecanoyl-[acyl-carrier protein] <-> NADP + R-3-Hydroxyoctadecanoyl-acyl-carrierprotein-  (cytosol)
   Genes: NZ_CP016211_1_3427563_3426823

44. 3-hydroxyacyl-[acyl-carrier-protein] dehydratase (n-C18:0), EC 4.2.1.59, 4.2.1.58, 4.2.1.60, 4.2.1.61
   R-3-Hydroxyoctadecanoyl-acyl-carrierprotein- -> H2O + trans-octadec-2-enoyl-[acyl-carrier protein]  (cytosol)
   KEGG R07764; MetaNetX MNXR94883

45. 3-oxoacyl-[acyl-carrier-protein] synthase (n-C18:1), EC 2.3.1.179, 2.3.1.41
   H+ + Malonyl-acyl-carrierprotein- + Hexadecenoyl-ACP -> CO2 + ACP + 3-oxo-cis-vacc-11-enoyl-[acyl-carrier protein]  (cytosol)
   Genes: NZ_CP016211_1_5654920_5653655

46. 3-oxoacyl-[acyl-carrier-protein] reductase (n-C18:1), EC 1.1.1.100
   H+ + NADPH + 3-oxo-cis-vacc-11-enoyl-[acyl-carrier protein] <-> NADP + (R)-3-hydroxy-cis-vacc-11-enoyl-[acyl-carrier protein]  (cytosol)
   Genes: NZ_CP016211_1_3427563_3426823

47. 3-hydroxyacyl-[acyl-carrier-protein] dehydratase (n-C18:1), EC 4.2.1.59, 4.2.1.58, 4.2.1.60, 4.2.1.61
   (R)-3-hydroxy-cis-vacc-11-enoyl-[acyl-carrier protein] -> H2O + trans-3-cis-11-vacceoyl-[acyl-carrier protein]  (cytosol)

48. fatty-acyl-ACP hydrolase, EC 3.1.2.14
   H2O + Decanoyl-ACP -> H+ + ACP + Decanoate  (cytosol)
   KEGG R08158; MetaNetX MNXR111735

49. fatty-acid--CoA ligase (decanoate), peroxisomal, EC 6.2.1.3
   ATP + CoA + Decanoate -> H+ + AMP + PPi + Decanoyl-CoA  (cytosol)
   Genes: NZ_CP016211_1_3178765_3177107 or NZ_CP016211_1_8035428_8036978
   MetaNetX MNXR118203

50. fatty-acyl-ACP hydrolase, EC 3.1.2.14
   H2O + Myristoyl-ACP -> H+ + ACP + Myristic acid  (cytosol)
   KEGG R08159; MetaNetX MNXR111736

51. acyl-coenzyme A ligase, EC 6.2.1.3
   ATP + CoA + Myristic acid -> H+ + AMP + PPi + Myristoyl-CoA  (cytosol)
   Genes: NZ_CP016211_1_3178765_3177107 or NZ_CP016211_1_8035428_8036978

52. fatty-acyl-ACP hydrolase, EC 3.1.2.14
   H2O + Octanoyl-ACP -> H+ + ACP + octanoate  (cytosol)
   KEGG R08157; MetaNetX MNXR111734

53. octanoyl-CoA ligase, EC 6.2.1.3
   ATP + CoA + octanoate -> H+ + AMP + PPi + Octanoyl-CoA  (cytosol)
   Genes: NZ_CP016211_1_3178765_3177107 or NZ_CP016211_1_8035428_8036978
   MetaNetX MNXR99205

54. fatty-acid-CoA ligase (decanoate transport via vectoral Co-A coupling), EC 6.2.1.3
   ATP [cytosol] + CoA [cytosol] + H+ [extracellular space] + Decanoate [extracellular space] -> 2 H+ [cytosol] + AMP [cytosol] + PPi [cytosol] + Decanoyl-CoA [cytosol]
   Genes: NZ_CP016211_1_3178765_3177107 or NZ_CP016211_1_8035428_8036978

55. fatty-acid-CoA ligase (dodecanoate transport via vectoral Co-A coupling), EC 6.2.1.3
   ATP [cytosol] + CoA [cytosol] + H+ [extracellular space] + ddca [extracellular space] -> 2 H+ [cytosol] + AMP [cytosol] + PPi [cytosol] + Lauroyl-CoA [cytosol]
   Genes: NZ_CP016211_1_3178765_3177107 or NZ_CP016211_1_8035428_8036978

56. fatty-acid-CoA ligase (tetradecanoate transport via vectoral Co-A coupling), EC 6.2.1.3
   ATP [cytosol] + CoA [cytosol] + H+ [extracellular space] + Myristic acid [extracellular space] -> 2 H+ [cytosol] + AMP [cytosol] + PPi [cytosol] + Myristoyl-CoA [cytosol]
   Genes: NZ_CP016211_1_3178765_3177107 or NZ_CP016211_1_8035428_8036978

57. fatty-acid-CoA ligase (tetradecenoate transport via vectoral Co-A coupling), EC 6.2.1.3
   ATP [cytosol] + CoA [cytosol] + H+ [extracellular space] + tetradecenoate [extracellular space] -> H+ [cytosol] + AMP [cytosol] + PPi [cytosol] + Tetradecenoyl-CoA [cytosol]
   Genes: NZ_CP016211_1_3178765_3177107 or NZ_CP016211_1_8035428_8036978

58. fatty-acid-CoA ligase (hexadecanoate transport via vectoral Co-A coupling), EC 6.2.1.3
   ATP [cytosol] + CoA [cytosol] + H+ [extracellular space] + Palmitate [extracellular space] -> 2 H+ [cytosol] + AMP [cytosol] + PPi [cytosol] + Palmitoyl-CoA [cytosol]
   Genes: NZ_CP016211_1_3178765_3177107 or NZ_CP016211_1_8035428_8036978

59. fatty-acid-CoA ligase (hexadecenoate transport via vectoral Co-A coupling), EC 6.2.1.3
   ATP [cytosol] + CoA [cytosol] + H+ [extracellular space] + hexadecenoate [extracellular space] -> H+ [cytosol] + AMP [cytosol] + PPi [cytosol] + Hexadecenoyl-CoA [cytosol]
   Genes: NZ_CP016211_1_3178765_3177107 or NZ_CP016211_1_8035428_8036978

60. fatty-acid-CoA ligase (octadecanoate transport via vectoral Co-A coupling), EC 6.2.1.3
   ATP [cytosol] + CoA [cytosol] + H+ [extracellular space] + ocdca [extracellular space] -> 2 H+ [cytosol] + AMP [cytosol] + PPi [cytosol] + strcoa [cytosol]
   Genes: NZ_CP016211_1_3178765_3177107 or NZ_CP016211_1_8035428_8036978

61. fatty-acid-CoA ligase (octadecenoate transport via vectoral Co-A coupling), EC 6.2.1.3
   ATP [cytosol] + CoA [cytosol] + H+ [extracellular space] + octadecenoate [extracellular space] -> H+ [cytosol] + AMP [cytosol] + PPi [cytosol] + Octadecenoyl-CoA [cytosol]
   Genes: NZ_CP016211_1_3178765_3177107 or NZ_CP016211_1_8035428_8036978

62. fatty-acid-CoA ligase (hexanoate transport via vectoral Co-A coupling), EC 6.2.1.3
   ATP [cytosol] + CoA [cytosol] + H+ [extracellular space] + Hexanoate [extracellular space] -> 2 H+ [cytosol] + AMP [cytosol] + PPi [cytosol] + Hexanoyl-CoA [cytosol]
   Genes: NZ_CP016211_1_3178765_3177107 or NZ_CP016211_1_8035428_8036978

63. fatty-acid-CoA ligase (octanoate transport via vectoral Co-A coupling), EC 6.2.1.3
   ATP [cytosol] + CoA [cytosol] + H+ [extracellular space] + octanoate [extracellular space] -> 2 H+ [cytosol] + AMP [cytosol] + PPi [cytosol] + Octanoyl-CoA [cytosol]
   Genes: NZ_CP016211_1_3178765_3177107 or NZ_CP016211_1_8035428_8036978

64. fatty-acid--CoA ligase (octadecynoate), EC 6.2.1.3
   ATP + CoA + octadecynoate -> AMP + PPi + Octadecynoyl-CoA  (cytosol)
   Genes: NZ_CP016211_1_3178765_3177107 or NZ_CP016211_1_8035428_8036978

65. fatty-acyl-ACP hydrolase, EC 3.1.2.14
   H2O + Octadecanoyl-ACP -> H+ + ACP + ocdca  (cytosol)

66. acyl-coenzyme A ligase, EC 6.2.1.3
   ATP + CoA + ocdca -> H+ + AMP + PPi + strcoa  (cytosol)
   Genes: NZ_CP016211_1_3178765_3177107 or NZ_CP016211_1_8035428_8036978
   MetaNetX MNXR99164

67. fatty-acid--CoA ligase (Iso-C16:1), EC 6.2.1.3
   ATP + CoA + Fatty acid (Iso-C16:1) <-> H+ + AMP + PPi + Iso-C16:1 CoA  (cytosol)
   Genes: NZ_CP016211_1_3178765_3177107 or NZ_CP016211_1_8035428_8036978

68. fatty-acid--CoA ligase (anteiso-C17:1), EC 6.2.1.3
   ATP + CoA + Fatty acid (Anteiso-C17:1) <-> H+ + AMP + PPi + Anteiso-C17:1 CoA  (cytosol)
   Genes: NZ_CP016211_1_3178765_3177107 or NZ_CP016211_1_8035428_8036978

69. fatty-acid--CoA ligase (Iso-C17:1), EC 6.2.1.3
   ATP + CoA + Fatty acid (Iso-C17:1) <-> H+ + AMP + PPi + Iso-C17:1 CoA  (cytosol)
   Genes: NZ_CP016211_1_3178765_3177107 or NZ_CP016211_1_8035428_8036978

70. fatty-acid--CoA ligase (Iso-C14:0), EC 6.2.1.3
   ATP + CoA + fa1 -> AMP + PPi + Iso-C14:0 CoA  (cytosol)
   Genes: NZ_CP016211_1_3178765_3177107 or NZ_CP016211_1_8035428_8036978

71. fatty-acid--CoA ligase (anteiso-C15:0), EC 6.2.1.3
   ATP + CoA + fa4 -> AMP + PPi + Anteiso-C15:0 CoA  (cytosol)
   Genes: NZ_CP016211_1_3178765_3177107 or NZ_CP016211_1_8035428_8036978

72. fatty-acid--CoA ligase (Iso-C15:0), EC 6.2.1.3
   ATP + CoA + fa3 -> AMP + PPi + Iso-C15:0 CoA  (cytosol)
   Genes: NZ_CP016211_1_3178765_3177107 or NZ_CP016211_1_8035428_8036978

73. fatty-acid--CoA ligase (Iso-C16:0), EC 6.2.1.3
   ATP + CoA + fa6 -> AMP + PPi + Iso-C16:0 CoA  (cytosol)
   Genes: NZ_CP016211_1_3178765_3177107 or NZ_CP016211_1_8035428_8036978

74. fatty-acid--CoA ligase (Iso-C17:0), EC 6.2.1.3
   ATP + CoA + fa11 -> AMP + PPi + Iso-C17:0 CoA  (cytosol)
   Genes: NZ_CP016211_1_3178765_3177107 or NZ_CP016211_1_8035428_8036978

75. acyl coa transferase (c18:1(c9)), EC 6.2.1.3
   ATP + CoA + Oleate -> H+ + AMP + PPi + cis-octadec-9-enoyl-coa  (cytosol)
   Genes: NZ_CP016211_1_3178765_3177107 or NZ_CP016211_1_8035428_8036978
   MetaNetX MNXR122919

76. b-ketoacyl synthetase (Iso-C14:0), EC 2.3.1.179, 2.3.1.41
   12 H+ + 8 NADPH + 4 Malonyl-acyl-carrierprotein- + Iso-C6:0 ACP -> 4 CO2 + 4 H2O + 8 NADP + 4 ACP + Iso-C14:0 ACP  (cytosol)
   Genes: NZ_CP016211_1_5654920_5653655

77. b-ketoacyl synthetase (Iso-C15:0), EC 2.3.1.179, 2.3.1.41
   12 H+ + 8 NADPH + 4 Malonyl-acyl-carrierprotein- + Iso-C7:0 ACP -> 4 CO2 + 4 H2O + 8 NADP + 4 ACP + iso-C15:0 ACP  (cytosol)
   Genes: NZ_CP016211_1_5654920_5653655

78. b-ketoacyl synthetase (C15:0), EC 2.3.1.179, 2.3.1.41
   15 H+ + 10 NADPH + 5 Malonyl-acyl-carrierprotein- + Fatty Acid (n-C5:0 ACP) -> 5 CO2 + 5 H2O + 10 NADP + 5 ACP + pentadecanoyl-ACP (n-C15:0ACP)  (cytosol)
   Genes: NZ_CP016211_1_5654920_5653655

79. b-ketoacyl synthetase (Iso-C16:0), EC 2.3.1.179, 2.3.1.41
   15 H+ + 10 NADPH + 5 Malonyl-acyl-carrierprotein- + Iso-C6:0 ACP -> 5 CO2 + 5 H2O + 10 NADP + 5 ACP + Iso-C16:0 ACP  (cytosol)
   Genes: NZ_CP016211_1_5654920_5653655

80. b-ketoacyl synthetase (C17:0), EC 2.3.1.179, 2.3.1.41
   18 H+ + 12 NADPH + 6 Malonyl-acyl-carrierprotein- + Fatty Acid (n-C5:0 ACP) -> 6 CO2 + 6 H2O + 12 NADP + 6 ACP + heptadecanoyl-ACP (n-C17:0ACP)  (cytosol)
   Genes: NZ_CP016211_1_5654920_5653655

81. RXN-9548, EC 3.1.2.14
   H2O + Stearoyl-[acyl-carrier protein] -> H+ + ACP + ocdca  (cytosol)

Subsystem: stearate biosynthesis IV